Pathway: Chloroalkane and chloroalkene degradation - Candidatus Planktophila vernalis
KEGG pathway pvn00625
Organism: Candidatus Planktophila vernalis (Prokaryotes > Bacteria > Actinomycetota > Planktophila)
Derived from the reference map by orthology, which does not show that the pathway is active here.
Class: Metabolism > Xenobiotics biodegradation and metabolism

[Reactions]
- Chloroacetaldehyde => Chloroacetic acid. Chloroacetaldehyde + NAD+ + H2O <=> Chloroacetic acid + NADH + H+ (R05286, EC 1.2.1.3). Catalysed by aldehyde dehydrogenase (NAD+): A7sIIA15_05740.
- trans-3-Chloro-2-propene-1-ol => trans-3-Chloroallyl aldehyde. trans-3-Chloro-2-propene-1-ol + NAD+ <=> trans-3-Chloroallyl aldehyde + NADH + H+ (R05233, EC 1.1.1.1). Catalysed by S-(hydroxymethyl)glutathione dehydrogenase / alcohol dehydrogenase: A7sIIA15_01915.
- trans-3-Chloroallyl aldehyde => trans-3-Chloroacrylic acid. trans-3-Chloroallyl aldehyde + H2O <=> trans-3-Chloroacrylic acid + 2 H+ (R05237, EC 1.2.1.3). Catalysed by aldehyde dehydrogenase (NAD+): A7sIIA15_05740.
- cis-3-Chloro-2-propene-1-ol => cis-3-Chloroallyl aldehyde. cis-3-Chloro-2-propene-1-ol + NAD+ <=> cis-3-Chloroallyl aldehyde + NADH + H+ (R05234, EC 1.1.1.1). Catalysed by S-(hydroxymethyl)glutathione dehydrogenase / alcohol dehydrogenase: A7sIIA15_01915.
- cis-3-Chloroallyl aldehyde => cis-3-Chloroacrylic acid. cis-3-Chloroallyl aldehyde + H2O <=> cis-3-Chloroacrylic acid + 2 H+ (R05238, EC 1.2.1.3). Catalysed by aldehyde dehydrogenase (NAD+): A7sIIA15_05740.
